Carbon fixation in photosynthetic organisms in Aeromonas bestiarum
Subsystem of Aeromonas_bestiarum_S12_bc12__testmultiplegenomes_RAST_fbamodel_SEED_model (TheMEMOLab/SalmonMicrobialGenomeAtlas_SMGA), a genome-scale metabolic model of Aeromonas bestiarum. It holds 3 reactions and 3 genes.
The model file names no subsystems; reactions are grouped by the subsystem or pathway that their identifiers have in BiGG, VMH, KEGG or MetaCyc, so a group may be only a fragment of its pathway.

reaction | equation | compartment | EC | gene rule | PMID
rxn01334_c0: Sedoheptulose 1,7-bisphosphate D-glyceraldehyde-3-phosphate-lyase | Sedoheptulose 1,7-bisphosphate ⇌ Glycerone-phosphate + D-Erythrose4-phosphate | cytosol_0 | 4.1.2.-, 4.1.2.13 | Aeromonas_bestiarum_S12_bc12__testmultiplegenomes.RAST.CDS.3680 | -
rxn00785_c0: D Fructose 6 phosphate D glyceraldehyde 3 phosphate glycolaldehyde transferase | D-fructose-6-phosphate + Glyceraldehyde3-phosphate ⇌ D-Xylulose5-phosphate + D-Erythrose4-phosphate | cytosol_0 | 2.2.1.1 | Aeromonas_bestiarum_S12_bc12__testmultiplegenomes.RAST.CDS.1132 | -
rxn01111_c0: ATP:D-ribulose-5-phosphate 1-phosphotransferase | ATP + D-Ribulose5-phosphate → ADP + H+ + D-Ribulose 1,5-bisphosphate | cytosol_0 | 2.7.1.19 | Aeromonas_bestiarum_S12_bc12__testmultiplegenomes.RAST.CDS.3475 | -